Urate degradation in Devosia marina

Class: Purine metabolism. Proteins placed by automatic annotation (unreviewed entries).

Other members. Genes: puuE (GO014_11090, A0A7X3FRT8)
